Fatty acid degradation - Microbacterium testaceum
KEGG pathway mts00071
Organism: Microbacterium testaceum (Prokaryotes > Bacteria > Actinomycetota > Microbacterium)
Derived from the reference map by orthology, which does not show that the pathway is active here.
Class: Metabolism > Lipid metabolism

[beta-Oxidation (module M00087, partly present)]
(1) Palmitoyl-CoA => trans-Hexadec-2-enoyl-CoA. Palmitoyl-CoA + FAD <=> trans-Hexadec-2-enoyl-CoA + FADH2 (R01279, EC 1.3.3.6). Catalysed by acyl-CoA oxidase: MTES_1132.
(2) trans-Hexadec-2-enoyl-CoA <=> (S)-3-Hydroxyhexadecanoyl-CoA. (S)-3-Hydroxyhexadecanoyl-CoA <=> trans-Hexadec-2-enoyl-CoA + H2O (R04738, EC 4.2.1.17). Catalysed by enoyl-CoA hydratase: echA8_1 (MTES_1935).
(3) (S)-3-Hydroxyhexadecanoyl-CoA <=> 3-Oxopalmitoyl-CoA. Reaction R04737. No gene is listed for this step.
(4) 3-Oxopalmitoyl-CoA <=> Tetradecanoyl-CoA + Acetyl-CoA. Tetradecanoyl-CoA + Acetyl-CoA <=> CoA + 3-Oxopalmitoyl-CoA (R03991, EC 2.3.1.16). Catalysed by acetyl-CoA acyltransferase: atoB (MTES_3479).
(5) Tetradecanoyl-CoA => trans-Tetradec-2-enoyl-CoA. Tetradecanoyl-CoA + FAD <=> trans-Tetradec-2-enoyl-CoA + FADH2 (R03990, EC 1.3.3.6). Catalysed by acyl-CoA oxidase: MTES_1132.
(6) trans-Tetradec-2-enoyl-CoA <=> (S)-3-Hydroxytetradecanoyl-CoA. (S)-3-Hydroxytetradecanoyl-CoA <=> trans-Tetradec-2-enoyl-CoA + H2O (R04740, EC 4.2.1.17). Catalysed by enoyl-CoA hydratase: echA8_1.
(7) (S)-3-Hydroxytetradecanoyl-CoA <=> 3-Oxotetradecanoyl-CoA. Reaction R04739. No gene is listed for this step.
(8) 3-Oxotetradecanoyl-CoA <=> Lauroyl-CoA + Acetyl-CoA. Lauroyl-CoA + Acetyl-CoA <=> CoA + 3-Oxotetradecanoyl-CoA (R03858, EC 2.3.1.16). Catalysed by acetyl-CoA acyltransferase: atoB.
(9) Lauroyl-CoA => 2-trans-Dodecenoyl-CoA. Lauroyl-CoA + FAD <=> 2-trans-Dodecenoyl-CoA + FADH2 (R03857, EC 1.3.3.6). Catalysed by acyl-CoA oxidase: MTES_1132.
(10) 2-trans-Dodecenoyl-CoA <=> (S)-3-Hydroxydodecanoyl-CoA. (S)-3-Hydroxydodecanoyl-CoA <=> 2-trans-Dodecenoyl-CoA + H2O (R04170, EC 4.2.1.17). Catalysed by enoyl-CoA hydratase: echA8_1.
(11) (S)-3-Hydroxydodecanoyl-CoA <=> 3-Oxododecanoyl-CoA. Reaction R04741. No gene is listed for this step.
(12) 3-Oxododecanoyl-CoA <=> Decanoyl-CoA + Acetyl-CoA. Decanoyl-CoA + Acetyl-CoA <=> CoA + 3-Oxododecanoyl-CoA (R04742, EC 2.3.1.16). Catalysed by acetyl-CoA acyltransferase: atoB.
(13) Decanoyl-CoA => trans-Dec-2-enoyl-CoA. Decanoyl-CoA + FAD <=> trans-Dec-2-enoyl-CoA + FADH2 (R04754, EC 1.3.3.6). Catalysed by acyl-CoA oxidase: MTES_1132.
(14) trans-Dec-2-enoyl-CoA <=> (S)-Hydroxydecanoyl-CoA. (S)-Hydroxydecanoyl-CoA <=> trans-Dec-2-enoyl-CoA + H2O (R04744, EC 4.2.1.17). Catalysed by enoyl-CoA hydratase: echA8_1.
(15) (S)-Hydroxydecanoyl-CoA <=> 3-Oxodecanoyl-CoA. Reaction R04743. No gene is listed for this step.
(16) 3-Oxodecanoyl-CoA <=> Octanoyl-CoA + Acetyl-CoA. Octanoyl-CoA + Acetyl-CoA <=> CoA + 3-Oxodecanoyl-CoA (R03778, EC 2.3.1.16). Catalysed by acetyl-CoA acyltransferase: atoB.
(17) Octanoyl-CoA => trans-Oct-2-enoyl-CoA. Octanoyl-CoA + FAD <=> trans-Oct-2-enoyl-CoA + FADH2 (R03777, EC 1.3.3.6). Catalysed by acyl-CoA oxidase: MTES_1132.
(18) trans-Oct-2-enoyl-CoA <=> (S)-3-Hydroxyoctanoyl-CoA. (S)-3-Hydroxyoctanoyl-CoA <=> trans-Oct-2-enoyl-CoA + H2O (R04746, EC 4.2.1.17). Catalysed by enoyl-CoA hydratase: echA8_1.
(19) (S)-3-Hydroxyoctanoyl-CoA <=> 3-Oxooctanoyl-CoA. Reaction R04745. No gene is listed for this step.
(20) 3-Oxooctanoyl-CoA <=> Hexanoyl-CoA + Acetyl-CoA. Hexanoyl-CoA + Acetyl-CoA <=> CoA + 3-Oxooctanoyl-CoA (R04747, EC 2.3.1.16). Catalysed by acetyl-CoA acyltransferase: atoB.
(21) Hexanoyl-CoA => trans-Hex-2-enoyl-CoA. Hexanoyl-CoA + FAD <=> trans-Hex-2-enoyl-CoA + FADH2 (R04751, EC 1.3.3.6). Catalysed by acyl-CoA oxidase: MTES_1132.
(22) trans-Hex-2-enoyl-CoA <=> (S)-Hydroxyhexanoyl-CoA. (S)-Hydroxyhexanoyl-CoA <=> trans-Hex-2-enoyl-CoA + H2O (R04749, EC 4.2.1.17). Catalysed by enoyl-CoA hydratase: echA8_1.
(23) (S)-Hydroxyhexanoyl-CoA <=> 3-Oxohexanoyl-CoA. Reaction R04748. No gene is listed for this step.
(24) 3-Oxohexanoyl-CoA <=> Butanoyl-CoA + Acetyl-CoA. Acetyl-CoA + Butanoyl-CoA <=> CoA + 3-Oxohexanoyl-CoA (R01177, EC 2.3.1.16, 2.3.1.9). Catalysed by acetyl-CoA C-acetyltransferase: MTES_1930, yhfS (MTES_1943), MTES_3189; acetyl-CoA acyltransferase: atoB.
(25) Butanoyl-CoA => Crotonoyl-CoA. Butanoyl-CoA + FAD <=> FADH2 + Crotonoyl-CoA (R01175, EC 1.3.3.6). Catalysed by acyl-CoA oxidase: MTES_1132.
(26) Crotonoyl-CoA <=> (S)-3-Hydroxybutanoyl-CoA. (S)-3-Hydroxybutanoyl-CoA <=> Crotonoyl-CoA + H2O (R03026, EC 4.2.1.17). Catalysed by enoyl-CoA hydratase: echA8_1.
(27) (S)-3-Hydroxybutanoyl-CoA <=> Acetoacetyl-CoA. Reaction R01975. No gene is listed for this step.
(28) Acetoacetyl-CoA <=> Acetyl-CoA. 2 Acetyl-CoA <=> CoA + Acetoacetyl-CoA (R00238, EC 2.3.1.16, 2.3.1.9). Catalysed by acetyl-CoA C-acetyltransferase: MTES_1930, yhfS, MTES_3189; acetyl-CoA acyltransferase: atoB.

[Further reactions]
* Hexadecanoic acid <=> Palmitoyl-CoA. ATP + Hexadecanoic acid + CoA <=> AMP + Palmitoyl-CoA + Diphosphate (R01280, EC 6.2.1.3). Catalysed by long-chain-fatty-acid---CoA ligase: fadD (MTES_0120), MTES_1626, fadD (MTES_3293), MTES_3448.
* Glutaryl-CoA => Crotonoyl-CoA. Glutaryl-CoA + FAD <=> FADH2 + Crotonoyl-CoA + CO2 (R02487, EC 1.3.8.6). Catalysed by glutaryl-CoA dehydrogenase: MTES_0765, MTES_3391.
* Primary alcohol <=> Aldehyde. Primary alcohol + NAD+ <=> Aldehyde + NADH + H+ (R00623, EC 1.1.1.1). Catalysed by alcohol dehydrogenase, propanol-preferring: MTES_1527.
* Oxidized rubredoxin => Reduced rubredoxin. 2 Reduced rubredoxin + NAD+ + H+ <=> 2 Oxidized rubredoxin + NADH (R02000, EC 1.18.1.3). Catalysed by 3-phenylpropionate/trans-cinnamate dioxygenase ferredoxin reductase component: MTES_1347.

[Modules complete in this genome]
* beta-Oxidation, acyl-CoA synthesis (M00086)
